Organism: Corchorus capsularis
Source: CcapsularisCyc enzyme list, placed on PMN pathways by enzyme name (computationally predicted pathway/genome database)

Reactions in order:
1. L-asparagine + H2O => L-aspartate + ammonium (EC 3.5.1.38, 3.5.1.1; location: periplasm (sensu Gram-negative Bacteria), cytosol)
   enzyme: asparaginase, encoded by CCACVL1_14170, CCACVL1_14058, CCACVL1_11955, CCACVL1_06839, CCACVL1_03082, CCACVL1_29060, CCACVL1_29061
   enzyme: L-asparaginase, encoded by CCACVL1_05764

Genes (8): CCACVL1_14170, CCACVL1_14058, CCACVL1_11955, CCACVL1_06839, CCACVL1_03082, CCACVL1_05764, CCACVL1_29060, CCACVL1_29061

Pathway name: L-asparagine degradation I

Identifier: ASPARAGINE-DEG1-PWY
Pathway class: L-asparagine Degradation
Evidence in the reference record: experimental

Summary (from the reference record of this pathway):
Asparagine is the first amino acid discovered in plants. It is the major nitrogen transport and storage compound. In plants, asparagine is further metabolized in two routes, via asparaginase (see asparagine degradation I) or asparagine aminotransferase (see asparagine degradation II). Studies in pea suggested that the predominant route differs in different tissues. The asparaginase pathway predominates in seeds, whereas the aminotransferase pathway predominates in leaves. In the asparaginase pathway, as depicted here, asparagine is deaminated to release aspartate and ammonia. The liberated ammonia is reassimilated and utilized in synthesis of all nitrogen-containing-compounds of the cell and in particular the amino acids. In plants, there is no evidence that the other product aspartate is further metabolized to phosphoenolpyruvate as depicted in the MetaCyc human pathway (asparagine degradation I).
